C4 photosynthetic carbon assimilation cycle, PEPCK type

Organism: Cicer arietinum ICC4958
Source: Carietinum_icc4958Cyc enzyme list, placed on PMN pathways by enzyme name (computationally predicted pathway/genome database)

Identifier: PWY-7117
Synonyms: C4 photosynthesis, PEPCK type
Pathway class: Photosynthesis
Expected taxonomic range: Magnoliopsida; Poaceae
Expected taxonomic range: Poaceae
References: PMID 17337522, 8215437, 20188622

Summary (from the reference record of this pathway):
RUBISCO (ribulose bisphosphate carboxylase/oxygenase) has both carboxylase (photosynthetic CO2 fixation) and oxygenase (photorespiration) activities. The carboxylase activity requires high CO2/O2 ratio to fix CO2, whereas the oxygenase activity acts at a decreased CO2/O2 ratio. At the time when RUBISCO first evolved, atmospheric CO2 concentration was very high and favored its carboxylase activity. However, later in evolution, atmospheric O2 began to rise and RUBISCO's oxygenase activity increased while carboxylase activity decreased. At current CO2 levels, photorespiration can reduce photosynthesis by more than 40%. C4 plants have evolved to respond to lowered CO2 level. The C4 photosynthetic carbon assimilation cycle depends on a specific Kranz anatomy to transport CO2 from the mesophyll cells to bundle sheath cells via C4 acids. Once inside the bundle sheath cells, CO2 is released from the C4 acids and thus generates a much higher concentration of CO2 to achieve a suppression of photorespiration and maximization of photosynthesis. There are at least three variations of the C4 photosynthetic carbon assimilation cycle in plants, namely the NADP-ME, NAD-ME, or PEPCK type. The major difference between the NADP- and NAD-ME types is the cosubstrate (NADP v.s. NAD) used by the malic enzyme that releases CO2 from malate. The PEPCK type employs a phosphoenolpyruvate carboxykinase to release CO2 from the C4 acid oxaloacetate (OAA). Depicted here is the PEPCK (phosphoenolpyruvate carboxykinase) variant. Note that the pathway spans two cell types, mesophyll and bundle sheath. The initial CO2 fixation occurs in the mesophyll cells in the form of OAA which is subsequently converted to aspartate. Aspartate enters the bundle sheath cells and is converted to back to OAA. Inside the bundle sheathe cells CO2 is released from OAA by PEPCK. Pyruvate reenters the mesophyll cells and replenishes phosphoenolpyruvate. While not all OAAs initially formed in the mesophyll cells following carbon fixation are converted to aspartate. Some are converted to malate. Malate enters the bundle sheath cells and releases CO2 by a malic enzyme, similar to the NAD-ME C4 pathway. The major reason for a NAD-ME portion of C4 pathway in the PEPCK type is to provide NADH in the bundle sheath cells [PMID 20188622]. NADH can be used for the production of ATP that is required to drive the PEPCK reaction.

Steps:
1. pyruvate + L-glutamate <=> L-alanine + 2-oxoglutarate (EC 2.6.1.2; ALANINE-AMINOTRANSFERASE-RXN)
   no enzyme is linked to this step in the database
   follows step 3
2. L-alanine => L-alanine [out] (TRANS-RXN-399)
   no enzyme is linked to this step in the database
3. 2-oxoglutarate + L-alanine <=> L-glutamate + pyruvate (EC 2.6.1.2; RXN-13698)
   no enzyme is linked to this step in the database
   follows step 1
4. pyruvate + phosphate + ATP <=> H+ + phosphoenolpyruvate + AMP + diphosphate (EC 2.7.9.1; PYRUVATEORTHOPHOSPHATE-DIKINASE-RXN)
   enzyme: pyruvate phosphate dikinase, encoded by Ca_19087
5. phosphoenolpyruvate => phosphoenolpyruvate [out] (TRANS-RXN-400)
   no enzyme is linked to this step in the database
6. phosphoenolpyruvate + hydrogen carbonate => phosphate + oxaloacetate (EC 4.1.1.31; PEPCARBOX-RXN)
   enzyme: phosphoenolpyruvate carboxylase, encoded by Ca_00578, Ca_00982, Ca_26246, Ca_27837, Ca_04014, Ca_29177, Ca_10056, Ca_21148, Ca_21149, Ca_21150, Ca_18577
   follows step 4
7. oxaloacetate + L-glutamate <=> L-aspartate + 2-oxoglutarate (EC 2.6.1.1; ASPAMINOTRANS-RXN)
   enzyme: aspartate transaminase, encoded by Ca_14636, Ca_26006, Ca_02964, Ca_17070, Ca_09723
   follows step 9
8. L-aspartate => L-aspartate [out] (TRANS-RXN-373)
   no enzyme is linked to this step in the database
9. L-aspartate + 2-oxoglutarate <=> L-glutamate + oxaloacetate (EC 2.6.1.1; RXN-13697)
   no enzyme is linked to this step in the database
   follows step 7
10. H+ + NADPH + oxaloacetate <=> (S)-malate + NADP+ (EC 1.1.1.82; MALATE-DEHYDROGENASE-NADP+-RXN)
   enzyme: malate dehydrogenase (NADP), encoded by Ca_19177, Ca_24182, Ca_00220, Ca_14705, Ca_15638, Ca_10012
   follows step 6
11. (S)-malate => (S)-malate [out] (TRANS-RXN-374)
   no enzyme is linked to this step in the database
12. (S)-malate + NADP+ => pyruvate + CO2 + NADPH (EC 1.1.1.40; MALIC-NADP-RXN)
   enzyme: malate dehydrogenase, encoded by Ca_19177, Ca_19613, Ca_24182, Ca_24191, Ca_00220, Ca_14705, Ca_15638, Ca_16096, Ca_08633, Ca_28616, Ca_16588, Ca_20369, Ca_10012, Ca_21422, Ca_11639, Ca_22715, Ca_22716, Ca_19026
   follows step 10
13. oxaloacetate + ATP <=> CO2 + phosphoenolpyruvate + ADP (EC 4.1.1.49; PEPCARBOXYKIN-RXN)
   enzyme: phosphoenolpyruvate carboxykinase (ATP), encoded by Ca_23599, Ca_20002, Ca_20021
   follows step 9, 6
14. CO2 + H2O <=> hydrogen carbonate + H+ (EC 4.2.1.1; RXN0-5224)
   enzyme: carbonic anhydrase, encoded by Ca_13457, Ca_00657, Ca_06931, Ca_02579, Ca_03538, Ca_09369, Ca_28929, Ca_04012, Ca_29207, Ca_11319, Ca_04956, Ca_05033, Ca_18860
   follows step 12

Genes (51): Ca_19087, Ca_00578, Ca_00982, Ca_26246, Ca_27837, Ca_04014, Ca_29177, Ca_10056, Ca_21148, Ca_21149, Ca_21150, Ca_18577, Ca_14636, Ca_26006, Ca_02964, Ca_17070, Ca_09723, Ca_19177, Ca_24182, Ca_00220, Ca_14705, Ca_15638, Ca_10012, Ca_19613, Ca_24191, Ca_16096, Ca_08633, Ca_28616, Ca_16588, Ca_20369, Ca_21422, Ca_11639, Ca_22715, Ca_22716, Ca_19026, Ca_23599, Ca_20002, Ca_20021, Ca_13457, Ca_00657, Ca_06931, Ca_02579, Ca_03538, Ca_09369, Ca_28929, Ca_04012, Ca_29207, Ca_11319, Ca_04956, Ca_05033, Ca_18860
